Organism: Anthoceros agrestis
Source: MapMan bin assignment (PLAZA 5.0)

Citrate synthase (2):
AagrBONN_evm.TU.Sc2ySwM_117.1175, AagrBONN_evm.TU.Sc2ySwM_228.5639

Aconitase (1):
AagrBONN_evm.TU.Sc2ySwM_368.1116

Isocitrate dehydrogenase heterodimer (2):
AagrBONN_evm.TU.Sc2ySwM_117.3962, AagrBONN_evm.TU.Sc2ySwM_344.5495

2-oxoglutarate dehydrogenase complex (5):
AagrBONN_evm.TU.Sc2ySwM_117.2625, AagrBONN_evm.TU.Sc2ySwM_117.937, AagrBONN_evm.TU.Sc2ySwM_117.1168, AagrBONN_evm.TU.Sc2ySwM_117.3096, AagrBONN_evm.TU.Sc2ySwM_344.2921

Succinyl-CoA ligase heterodimer (2):
AagrBONN_evm.TU.Sc2ySwM_228.2462, AagrBONN_evm.TU.Sc2ySwM_340.258

Succinate dehydrogenase complex (8):
AagrBONN_evm.TU.Sc2ySwM_117.2699, AagrBONN_evm.TU.Sc2ySwM_228.3907, AagrBONN_evm.TU.Sc2ySwM_344.249, AagrBONN_evm.TU.Sc2ySwM_344.3923, AagrBONN_evm.TU.Sc2ySwM_344.5276, AagrBONN_evm.TU.Sc2ySwM_362.1955, AagrBONN_evm.TU.Sc2ySwM_368.2623, AagrBONN_evm.TU.Sc2ySwM_368.2634

Fumarase (2):
AagrBONN_evm.TU.Sc2ySwM_344.987 AagrBONN_evm.TU.Sc2ySwM_228.3677

Mitochondrial NAD-dependent malate dehydrogenase (1):
AagrBONN_evm.TU.Sc2ySwM_340.194

MapMan bin: Cellular respiration > tricarboxylic acid cycle
Identifier: 2.3
Parent bin: Cellular respiration
Child terms with annotated genes: Cellular respiration > tricarboxylic acid cycle > citrate synthase (2); Cellular respiration > tricarboxylic acid cycle > aconitase (1); Cellular respiration > tricarboxylic acid cycle > isocitrate dehydrogenase heterodimer (2); Cellular respiration > tricarboxylic acid cycle > 2-oxoglutarate dehydrogenase complex (5); Cellular respiration > tricarboxylic acid cycle > succinyl-CoA ligase heterodimer (2); Cellular respiration > tricarboxylic acid cycle > succinate dehydrogenase complex (8); Cellular respiration > tricarboxylic acid cycle > fumarase (2); Cellular respiration > tricarboxylic acid cycle > mitochondrial NAD-dependent malate dehydrogenase (1)
